TRNA-queuosine biosynthesis in Anaeromyxobacter dehalogenans 2CP-1

Class: tRNA modification. Proteins placed by automatic annotation (unreviewed entries).

Member: tRNA-guanosine(34) preQ1 transglycosylase (EC 2.4.2.29). Genes: tgt (A2cp1_2519, B8JCB7), tgt (A2cp1_1408, B8JH50)
  7-aminomethyl-7-carbaguanine + guanosine(34) in tRNA = 7-aminomethyl-7-carbaguanosine(34) in tRNA + guanine [RHEA:24104]
